# Coenzyme metabolism > tetrahydrofolate metabolism > pterin biosynthesis

Organism: Marchantia polymorpha
Source: MapMan bin assignment (PLAZA 5.0)

Coenzyme metabolism > tetrahydrofolate metabolism > pterin biosynthesis > GTP-cyclohydrolase (GCH1) (1):
Mapoly0054s0102

Coenzyme metabolism > tetrahydrofolate metabolism > pterin biosynthesis > Nudix-type hydrolase (1):
Mapoly0059s0094

Coenzyme metabolism > tetrahydrofolate metabolism > pterin biosynthesis > dihydroneopterin aldolase (3):
- Mapoly0109s0052
- Mapoly0003s0213
- Mapoly0121s0041

Identifier: 7.5.2
Parent bin: Coenzyme metabolism > tetrahydrofolate metabolism
Child terms with annotated genes: Coenzyme metabolism > tetrahydrofolate metabolism > pterin biosynthesis > GTP-cyclohydrolase (GCH1) (1); Coenzyme metabolism > tetrahydrofolate metabolism > pterin biosynthesis > Nudix-type hydrolase (1); Coenzyme metabolism > tetrahydrofolate metabolism > pterin biosynthesis > dihydroneopterin aldolase (3)
